Protoporphyrin-IX biosynthesis in Okibacterium fritillariae

Class: Porphyrin-containing compound metabolism. Proteins placed by automatic annotation (unreviewed entries).

Sub-pathway: 5-aminolevulinate from L-glutamyl-tRNA(Glu)
Step 1 of 2: glutamyl-tRNA reductase (EC 1.2.1.70). Genes: hemA (SAMN06309945_0436, A0A1T5IGI9)
  (S)-4-amino-5-oxopentanoate + tRNA(Glu) + NADP(+) = L-glutamyl-tRNA(Glu) + NADPH + H(+) [RHEA:12344]
Step 2 of 2: glutamate-1-semialdehyde 2,1-aminomutase (EC 5.4.3.8). Genes: hemL (SAMN06309945_0447, A0A1T5IGZ0)
  (S)-4-amino-5-oxopentanoate = 5-aminolevulinate [RHEA:14265]

Sub-pathway: coproporphyrinogen-III from 5-aminolevulinate
Step 1 of 4: porphobilinogen synthase (EC 4.2.1.24). Genes: SAMN06309945_0446 (A0A1T5IGW9)
  2 5-aminolevulinate = porphobilinogen + 2 H2O + H(+) [RHEA:24064]
Step 3 of 4: uroporphyrinogen-III synthase (EC 4.2.1.75). Genes: SAMN06309945_0445 (A0A1T5IHF7)
  hydroxymethylbilane = uroporphyrinogen III + H2O [RHEA:18965]
Step 4 of 4: uroporphyrinogen decarboxylase (EC 4.1.1.37). Genes: hemE (SAMN06309945_0437, A0A1T5IGQ8)
  uroporphyrinogen III + 4 H(+) = coproporphyrinogen III + 4 CO2 [RHEA:19865]
